Isopentenyl diphosphate biosynthesis via DXP pathway in Shewanella psychrophila

Class: Isoprenoid biosynthesis. Proteins placed by automatic annotation (unreviewed entries).

Sub-pathway: isopentenyl diphosphate from 1-deoxy-D-xylulose 5-phosphate
Step 1 of 6: 1-deoxy-D-xylulose-5-phosphate reductoisomerase (EC 1.1.1.267). Genes: dxr (Sps_02126, A0A1S6HP38)
  2-C-methyl-D-erythritol 4-phosphate + NADP(+) = 1-deoxy-D-xylulose 5-phosphate + NADPH + H(+) [RHEA:13717]
Step 2 of 6: 2-C-methyl-D-erythritol 4-phosphate cytidylyltransferase (EC 2.7.7.60). Genes: ispD (Sps_04105, A0A1S6HUN8)
  2-C-methyl-D-erythritol 4-phosphate + CTP + H(+) = 4-CDP-2-C-methyl-D-erythritol + diphosphate [RHEA:13429]
Step 3 of 6: 4-(cytidine 5'-diphospho)-2-C-methyl-D-erythritol kinase (EC 2.7.1.148). Genes: ispE (Sps_04345, A0A1S6HV51)
  4-CDP-2-C-methyl-D-erythritol + ATP = 4-CDP-2-C-methyl-D-erythritol 2-phosphate + ADP + H(+) [RHEA:18437]
Step 4 of 6: 2-C-methyl-D-erythritol 2,4-cyclodiphosphate synthase (EC 4.6.1.12). Genes: ispF (Sps_04104, A0A1S6HUH4)
  4-CDP-2-C-methyl-D-erythritol 2-phosphate = 2-C-methyl-D-erythritol 2,4-cyclic diphosphate + CMP [RHEA:23864]
Step 5 of 6: (E)-4-hydroxy-3-methylbut-2-enyl-diphosphate synthase (flavodoxin) (EC 1.17.7.3). Genes: ispG (Sps_03836, A0A1S6HU01)
  (2E)-4-hydroxy-3-methylbut-2-enyl diphosphate + oxidized [flavodoxin] + H2O + 2 H(+) = 2-C-methyl-D-erythritol 2,4-cyclic diphosphate + reduced [flavodoxin] [RHEA:43604]
Step 6 of 6: 4-hydroxy-3-methylbut-2-enyl diphosphate reductase (EC 1.17.7.4). Genes: ispH (Sps_02383, A0A1S6HPU0)
  isopentenyl diphosphate + 2 oxidized [2Fe-2S]-[ferredoxin] + H2O = (2E)-4-hydroxy-3-methylbut-2-enyl diphosphate + 2 reduced [2Fe-2S]-[ferredoxin] + 2 H(+) [RHEA:24488]
  dimethylallyl diphosphate + 2 oxidized [2Fe-2S]-[ferredoxin] + H2O = (2E)-4-hydroxy-3-methylbut-2-enyl diphosphate + 2 reduced [2Fe-2S]-[ferredoxin] + 2 H(+) [RHEA:24825]
